(R)-mevalonate biosynthesis in Botrytis galanthina

Class: Metabolic intermediate biosynthesis. Proteins placed by automatic annotation (unreviewed entries).

Sub-pathway: (R)-mevalonate from acetyl-CoA
Step 3 of 3: hydroxymethylglutaryl-CoA reductase (NADPH) (EC 1.1.1.34). Genes: BGAL_0064g00110 (A0A4S8R5S0)
  (R)-mevalonate + 2 NADP(+) + CoA = (3S)-3-hydroxy-3-methylglutaryl-CoA + 2 NADPH + 2 H(+) [RHEA:15989]
